Organism: Nocardiopsis gilva YIM 90087. Proteins placed by automatic annotation (unreviewed entries).

Sub-pathway: (S)-tetrahydrodipicolinate from L-aspartate
Step 1 of 4: aspartate kinase (EC 2.7.2.4). Genes: CDO52_01575 (A0A223S0M5)
  L-aspartate + ATP = 4-phospho-L-aspartate + ADP [RHEA:23776]
Step 2 of 4: aspartate-semialdehyde dehydrogenase (EC 1.2.1.11). Genes: asd (CDO52_01570, A0A223S0N8)
  L-aspartate 4-semialdehyde + phosphate + NADP(+) = 4-phospho-L-aspartate + NADPH + H(+) [RHEA:24284]
Step 3 of 4: 4-hydroxy-tetrahydrodipicolinate synthase (EC 4.3.3.7). Genes: dapA (CDO52_20700, A0A223S9U4)
  L-aspartate 4-semialdehyde + pyruvate = (2S,4S)-4-hydroxy-2,3,4,5-tetrahydrodipicolinate + H2O + H(+) [RHEA:34171]
Step 4 of 4: 4-hydroxy-tetrahydrodipicolinate reductase (EC 1.17.1.8). Genes: dapB (CDO52_20955, A0A223SA07)
  (S)-2,3,4,5-tetrahydrodipicolinate + NADP(+) + H2O = (2S,4S)-4-hydroxy-2,3,4,5-tetrahydrodipicolinate + NADPH + H(+) [RHEA:35331]
  (S)-2,3,4,5-tetrahydrodipicolinate + NAD(+) + H2O = (2S,4S)-4-hydroxy-2,3,4,5-tetrahydrodipicolinate + NADH + H(+) [RHEA:35323]

Sub-pathway: DL-2,6-diaminopimelate from LL-2,6-diaminopimelate
Step 1 of 1: diaminopimelate epimerase (EC 5.1.1.7). Genes: dapF (CDO52_09880, A0A223S4M5)
  (2S,6S)-2,6-diaminopimelate = meso-2,6-diaminopimelate [RHEA:15393]

Sub-pathway: L-lysine from DL-2,6-diaminopimelate
Step 1 of 1: diaminopimelate decarboxylase (EC 4.1.1.20). Genes: lysA (CDO52_23220, A0A223SB55)
  meso-2,6-diaminopimelate + H(+) = L-lysine + CO2 [RHEA:15101]

Pathway: L-lysine biosynthesis via DAP pathway (amino-acid biosynthesis) in Nocardiopsis gilva YIM 90087.
